Organism: Mycolicibacterium confluentis. Proteins placed by automatic annotation (unreviewed entries).

Sub-pathway: FAD from FMN
Step 1 of 1: FAD synthase (EC 2.7.7.2); riboflavin kinase (EC 2.7.1.26). Genes: ribF (MCNF_28510, A0A7I7XY53)
  FMN + ATP + H(+) = FAD + diphosphate [RHEA:17237]
  riboflavin + ATP = FMN + ADP + H(+) [RHEA:14357]

Pathway: FAD biosynthesis (cofactor biosynthesis) in Mycolicibacterium confluentis.
